Glycolysis in Saliterribacillus persicus

Class: Carbohydrate degradation. Proteins placed by automatic annotation (unreviewed entries).

Sub-pathway: D-glyceraldehyde 3-phosphate and glycerone phosphate from D-glucose
Step 2 of 4: glucose-6-phosphate isomerase (EC 5.3.1.9). Genes: pgi (DFR57_10824, A0A368XIT3)
  alpha-D-glucose 6-phosphate = beta-D-fructose 6-phosphate [RHEA:11816]
Step 3 of 4: 6-phosphofructokinase (EC 2.7.1.11). Genes: pfkA (DFR57_10929, A0A368XJV5)
  beta-D-fructose 6-phosphate + ATP = beta-D-fructose 1,6-bisphosphate + ADP + H(+) [RHEA:16109]

Sub-pathway: D-glyceraldehyde 3-phosphate from glycerone phosphate
Step 1 of 1: triose-phosphate isomerase (EC 5.3.1.1). Genes: tpiA (DFR57_108137, A0A368XGB9)
  D-glyceraldehyde 3-phosphate = dihydroxyacetone phosphate [RHEA:18585]

Sub-pathway: pyruvate from D-glyceraldehyde 3-phosphate
Step 2 of 5: phosphoglycerate kinase (EC 2.7.2.3). Genes: pgk (DFR57_108138, A0A368XGB6)
  (2R)-3-phosphoglycerate + ATP = (2R)-3-phospho-glyceroyl phosphate + ADP [RHEA:14801]
Step 3 of 5: phosphoglycerate mutase (2,3-diphosphoglycerate-dependent) (EC 5.4.2.11); phosphoglycerate mutase (2,3-diphosphoglycerate-independent) (EC 5.4.2.12). Genes: gpmI (DFR57_108136, A0A368XHG1)
  (2R)-2-phosphoglycerate = (2R)-3-phosphoglycerate [RHEA:15901]
Step 4 of 5: phosphopyruvate hydratase (EC 4.2.1.11). Genes: eno (DFR57_108135, A0A368XJ36)
  (2R)-2-phosphoglycerate = phosphoenolpyruvate + H2O [RHEA:10164]
Step 5 of 5: pyruvate kinase (EC 2.7.1.40). Genes: DFR57_10930 (A0A368XEN3)
  pyruvate + ATP = phosphoenolpyruvate + ADP + H(+) [RHEA:18157]
